Iron-sulfur cluster biosynthesis in Xenorhabdus beddingii

Class: Cofactor biosynthesis. Proteins placed by automatic annotation (unreviewed entries).

Member: cysteine desulfurase (EC 2.8.1.7). Genes: iscS (Xbed_02416, A0A1Y2SNU4)
  (sulfur carrier)-H + L-cysteine = (sulfur carrier)-SH + L-alanine [RHEA:43892]
